Biotin biosynthesis in Nitrosospira multiformis ATCC 25196

Genome GCF_000196355.1 (Betaproteobacteria); 7 of 8 orthologous groups present.

- UbiE, Ubiquinone/menaquinone biosynthesis C-methylase UbiE/MenG (COG2226): NMUL_RS01155 (WP_011379584.1, 206 aa), NMUL_RS01520 (WP_011379649.1, 292 aa), NMUL_RS01840 (WP_011379711.1, 199 aa), NMUL_RS05945 (WP_011380476.1, 307 aa), NMUL_RS08510 (WP_011380948.1, 259 aa), NMUL_RS10120 (WP_202944819.1, 211 aa), NMUL_RS11780 (WP_041353242.1, 703 aa), NMUL_RS11845 (WP_011381567.1, 244 aa)
- CypX, Cytochrome P450 (COG2124; EC 1.14.14.46): NMUL_RS11305 (WP_011381469.1, 448 aa)
  a C2-C8-saturated long-chain fatty acyl-[ACP] + 2 reduced [flavodoxin] + 3 O2 = 6-carboxyhexanoyl-[ACP] + a fatty aldehyde + 2 oxidized [flavodoxin] + 3 H2O + 3 H(+)
- BioF, 7-keto-8-aminopelargonate synthetase (COG0156; EC 2.3.1.47): NMUL_RS01190 (WP_011379590.1, 395 aa), NMUL_RS05935 (WP_011380474.1, 396 aa)
  6-carboxyhexanoyl-[ACP] + L-alanine + H(+) = (8S)-8-amino-7-oxononanoate + holo-[ACP] + CO2
- BioA, Adenosylmethionine-8-amino-7-oxononanoate aminotransferase (COG0161; EC 2.6.1.62): NMUL_RS12330 (WP_011381656.1, 440 aa)
  (8S)-8-amino-7-oxononanoate + S-adenosyl-L-methionine = S-adenosyl-4-methylsulfanyl-2-oxobutanoate + (7R,8S)-7,8-diammoniononanoate
- BioD, Dethiobiotin synthetase (COG0132; EC 6.3.3.3): NMUL_RS05950 (WP_011380477.1, 226 aa)
  (7R,8S)-7,8-diammoniononanoate + CO2 + ATP = (4R,5S)-dethiobiotin + ADP + phosphate + 3 H(+)
- BioB, Biotin synthase (COG0502; EC 2.8.1.6): NMUL_RS05930 (WP_011380473.1, 342 aa)
  (4R,5S)-dethiobiotin + (sulfur carrier)-SH + 2 reduced [2Fe-2S]-[ferredoxin] + 2 S-adenosyl-L-methionine = (sulfur carrier)-H + biotin + 2 5'-deoxyadenosine + 2 L-methionine + 2 oxidized [2Fe-2S]-[ferredoxin]
- BirA2, Biotin-protein ligase (COG0340; EC 6.3.4.15): NMUL_RS10880 (WP_011381387.1, 329 aa)
  biotin + L-lysyl-[protein] + ATP = N(6)-biotinyl-L-lysyl-[protein] + AMP + diphosphate + H(+)
Not found in this genome: BioW (COG1424)
